Sulfur metabolism in Alteromonas stellipolaris LMG 21861
Subsystem of EMBL GEMs Alteromonas stellipolaris LMG 21861, a genome-scale metabolic model of Alteromonas stellipolaris LMG 21861. It holds 3 reactions and 3 genes.
The model file names no subsystems; reactions are grouped by the subsystem or pathway that their identifiers have in BiGG, VMH, KEGG or MetaCyc, so a group may be only a fragment of its pathway.

1. FMNH2 dependent monooxygenase
   Reduced FMN + O2 + Taurine => Aminoacetaldehyde + FMN + H+ + H2O + Sulfite  (cytosol)

2. Aminoacetaldehyde oxidation
   Aminoacetaldehyde + H2O + NAD+ => Glycine + 2 H+ + NADH  (cytosol)
   Genes: WP_057791868.1

3. Sulfite reductase (NADPH2), EC 1.8.1.2
   5 H+ + 3 NADPH + Sulfite => 3 H2O + Hydrogen sulfide + 3 NADP+  (cytosol)
   Genes: cysI and AVL56_RS16630